Fe-Mo cofactor biosynthesis in Alkalibaculum sporogenes

Class: Cofactor biosynthesis. Proteins placed by automatic annotation (unreviewed entries).

Other members. Genes: nifB (GC105_14765, A0A6A7KC86), nifE (GC105_14775, A0A6A7KCC4)
